Target: Strip2
Organism: Rattus norvegicus (translated from human by orthology)
Identifier: A0A8I6G7M4

Regulation collected from pathway and interaction resources:
- A0A0G2JSI8 regulates transcription of Strip2 [HTRIdb; PMID 20610535]
- Foxp3 regulates transcription of Strip2 [HTRIdb; PMID 20554955]